Bacillus subtilis HJ0-6

Carbohydrate-active enzymes of this genome, by CAZy family (locus or protein name [GenBank protein]).
Taxonomy ID: 1423
Lineage: cellular organisms; Bacteria; Bacillati; Bacillota; Bacilli; Caryophanales; Bacillaceae; Bacillus; group; Bacillus subtilis
Glycoside Hydrolases (GH) in 51 proteins; GlycosylTransferases (GT) in 48 proteins; Polysaccharide Lyases (PL) in 7 proteins; Carbohydrate Esterases (CE) in 11 proteins; Carbohydrate-Binding Modules (CBM) in 27 proteins

GH1
  BSHJ0_04179 [AOA56722.1]
  BSHJ0_00621 [AOA53221.1]
  BSHJ0_04264 [AOA56807.1]
  BSHJ0_00387 (BglA) [AOA52994.1]
GH3
  BSHJ0_00209 [AOA52821.1]
GH4
  BSHJ0_03220 [AOA55789.1]
  BSHJ0_00847 (GlvA) [AOA53440.1]
  BSHJ0_04103 (CelF) [AOA56646.1]
  BSHJ0_00748 (MelA) [AOA53341.1]
GH5+CBM3
  BSHJ0_02123 [AOA54695.1]
GH11
  BSHJ0_02202 (XynA) [AOA54773.1]
GH13
  BSHJ0_00327 [AOA52934.1]
  BSHJ0_03677 [AOA56220.1]
  BSHJ0_03345 (MalZ) [AOA55889.1]
  BSHJ0_00811 (TreC) [AOA53404.1]
GH13+CBM26
  BSHJ0_00347 (AmyA) [AOA52954.1]
GH16
  BSHJ0_04156 (ExoK) [AOA56699.1]
GH18
  BSHJ0_03623 [AOA56167.1]
  BSHJ0_01443 [AOA54015.1]
GH23
  BSHJ0_01201 [AOA53774.1]
  BSHJ0_01833 [AOA54405.1]
  BSHJ0_02245 [AOA54816.1]
GH26
  BSHJ0_00625 (GmuG) [AOA53225.1]
GH30
  BSHJ0_02125 (XynC) [AOA54697.1]
GH32
  BSHJ0_04046 (SacA) [AOA56589.1]
  BSHJ0_03666 (LevB) [AOA56210.1]
GH32+CBM66
  BSHJ0_02885 [AOA55455.1]
GH42
  BSHJ0_03634 (BgaB) [AOA56178.1]
  BSHJ0_00743 (LacZ) [AOA53336.1]
GH43
  BSHJ0_04190 [AOA56733.1]
  BSHJ0_03072 [AOA55641.1]
GH43+CBM6
  BSHJ0_02126 (XynD) [AOA54698.1]
GH43+CBM91
  BSHJ0_02061 (XynB) [AOA54633.1]
GH46
  BSHJ0_02870 [AOA55440.1]
GH51
  BSHJ0_03063 [AOA55632.1]
  BSHJ0_03041 (AbfA) [AOA55610.1]
GH53
  BSHJ0_03633 [AOA56177.1]
GH65
  BSHJ0_03678 (MapA) [AOA56221.1]
GH68
  BSHJ0_03665 (SacB) [AOA56209.1]
GH73
  BSHJ0_03814 [AOA56357.1]
  BSHJ0_03326 [AOA55871.1]
  BSHJ0_02029 [AOA54601.1]
GH105
  BSHJ0_03203 [AOA55772.1]
  BSHJ0_00735 (YteR) [AOA53328.1]
GH126
  BSHJ0_00479 [AOA53086.1]
GH171
  BSHJ0_00208 (NagZ) [AOA52820.1]
GT1
  BSHJ0_02275 [AOA54846.1]
  BSHJ0_00609 [AOA53209.1]
  BSHJ0_01273 [AOA53845.1]
GT2
  BSHJ0_03648 (WapR) [AOA56192.1]
  BSHJ0_03650 (EpsH) [AOA56194.1]
  BSHJ0_00765 (TagF) [AOA53358.1]
  BSHJ0_02048 [AOA54620.1]
  BSHJ0_01346 [AOA53918.1]
  BSHJ0_00482 (MgdA) [AOA53089.1]
  BSHJ0_03783 (TuaG) [AOA56326.1]
  BSHJ0_02315 [AOA54886.1]
  BSHJ0_04043 (WbbL) [AOA56586.1]
  BSHJ0_04036 (PglI) [AOA56579.1]
  BSHJ0_01400 [AOA53972.1]
  BSHJ0_03804 [AOA56347.1]
  BSHJ0_03653 (EpsE) [AOA56197.1]
  BSHJ0_00885 (Dpm1) [AOA53478.1]
  BSHJ0_02047 [AOA54619.1]
  BSHJ0_03796 [AOA56339.1]
  BSHJ0_03805 [AOA56348.1]
  BSHJ0_03790 [AOA56333.1]
GT4
  BSHJ0_03797 (TagE) [AOA56340.1]
  BSHJ0_03782 (TuaH) [AOA56325.1]
  BSHJ0_03787 (TuaC) [AOA56330.1]
  BSHJ0_03281 [AOA55850.1]
  BSHJ0_02652 [AOA55222.1]
  BSHJ0_02399 [AOA54970.1]
  BSHJ0_03652 (EpsF) [AOA56196.1]
  BSHJ0_03278 [AOA55847.1]
  BSHJ0_03654 (EpsD) [AOA56198.1]
GT5
  BSHJ0_03285 (GlgA) [AOA55854.1]
GT8
  BSHJ0_04085 (WaaJ) [AOA56628.1]
GT26
  BSHJ0_03808 (TagA) [AOA56351.1]
GT28
  BSHJ0_01590 (MurG) [AOA54162.1]
  BSHJ0_02345 [AOA54916.1]
  BSHJ0_01396 (UgtP) [AOA53968.1]
GT35
  BSHJ0_03284 (GlgP) [AOA55853.1]
GT51
  BSHJ0_02385 (MrcA) [AOA54956.1]
  BSHJ0_03995 [AOA56538.1]
  BSHJ0_03368 [AOA55912.1]
  BSHJ0_01053 [AOA53626.1]
GT119
  BSHJ0_04054 [AOA56597.1]
  BSHJ0_01589 [AOA54161.1]
  BSHJ0_01552 [AOA54124.1]
GT122
  BSHJ0_03651 [AOA56195.1]
GTnc
  BSHJ0_00766 [AOA53359.1]
  BSHJ0_00764 [AOA53357.1]
  BSHJ0_04030 [AOA56573.1]
PL1
  BSHJ0_00788 [AOA53381.1]
  BSHJ0_02180 [AOA54751.1]
PL3
  BSHJ0_03719 (PelC) [AOA56262.1]
PL9
  BSHJ0_03885 [AOA56428.1]
PL11
  BSHJ0_00740 (YesW) [AOA53333.1]
  BSHJ0_00741 [AOA53334.1]
PL26
  BSHJ0_00744 [AOA53337.1]
CE4
  BSHJ0_01739 [AOA54311.1]
  BSHJ0_01011 (DeaA) [AOA53584.1]
  BSHJ0_00184 (PdaA) [AOA52811.1]
  BSHJ0_01261 [AOA53833.1]
  BSHJ0_00828 [AOA53421.1]
CE7
  BSHJ0_00362 [AOA52969.1]
CE9
  BSHJ0_03725 [AOA56268.1]
CE12
  BSHJ0_00737 [AOA53330.1]
  BSHJ0_04161 [AOA56704.1]
  BSHJ0_00742 (RgaE) [AOA53335.1]
CE14
  BSHJ0_02400 [AOA54971.1]
CBM34+GH13
  BSHJ0_03683 [AOA56226.1]
CBM48+GH13
  BSHJ0_03288 (GlgB) [AOA55857.1]
CBM50
  BSHJ0_01298 [AOA53870.1]
  BSHJ0_02973 [AOA55543.1]
  BSHJ0_03001 [AOA55571.1]
  BSHJ0_02038 [AOA54610.1]
  BSHJ0_01337 [AOA53909.1]
  BSHJ0_02455 [AOA55026.1]
  BSHJ0_01442 [AOA54014.1]
  BSHJ0_02775 [AOA55345.1]
  BSHJ0_01324 [AOA53896.1]
  BSHJ0_01472 [AOA54044.1]
  BSHJ0_01441 [AOA54013.1]
CBM50+CBM50
  BSHJ0_02253 [AOA54824.1]
CBM50+CBM50+CBM50
  BSHJ0_00988 (LytE) [AOA53561.1]
CBM50+CBM50+CBM50+CBM50
  BSHJ0_02274 [AOA54845.1]
CBM50+CBM50+CBM50+CBM50+CBM50
  BSHJ0_00983 (LytF) [AOA53556.1]
CBM50+CBM50+GH18
  BSHJ0_00608 [AOA53208.1]
  BSHJ0_00022 [AOA52671.1]
CBM63
  BSHJ0_02178 [AOA54749.1]
CBM68+CBM48+GH13
  BSHJ0_03185 [AOA55754.1]